Organism: Brassica oleracea
Source: MapMan bin assignment (PLAZA 5.0)

Genes assigned to this bin (7):
BolC1t02053H, BolC3t14223H, BolC4t26444H, BolC6t37181H, BolC7t45938H, BolC8t48631H, BolC9t57097H

MapMan bin: Protein biosynthesis > ribosome biogenesis > small ribosomal subunit (SSU) > SSU proteome > component RPS10
Identifier: 17.1.3.1.11
Parent bin: Protein biosynthesis > ribosome biogenesis > small ribosomal subunit (SSU) > SSU proteome
